# Pinene, camphor and geraniol degradation - Venatoribacter cucullus
KEGG pathway vcw00907
Organism: Venatoribacter cucullus (Prokaryotes > Bacteria > other Gammaproteobacteria > Venatoribacter)
Projected from a reference pathway through KEGG orthologs, so not all of it need apply to this organism.
Class: Metabolism > Metabolism of terpenoids and polyketides

Reactions
Geraniol => Geranial. Geraniol + NADP+ <=> Geranial + NADPH + H+ (R03581, EC 1.1.1.183). Catalysed by alcohol/geraniol dehydrogenase (NADP+): GJQ55_01420.
7-Methyl-3-oxo-6-octenoyl-CoA => 5-Methylhex-4-enoyl-CoA. 7-Methyl-3-oxo-6-octenoyl-CoA + CoA <=> 5-Methylhex-4-enoyl-CoA + Acetyl-CoA (R08091, EC 2.3.1.16). Catalysed by acetyl-CoA acyltransferase: fadA (GJQ55_08770).
(2E)-5-Methylhexa-2,4-dienoyl-CoA => 3-Hydroxy-5-methylhex-4-enoyl-CoA. (2E)-5-Methylhexa-2,4-dienoyl-CoA + H2O <=> 3-Hydroxy-5-methylhex-4-enoyl-CoA (R08093, EC 4.2.1.17). Catalysed by 3-hydroxyacyl-CoA dehydrogenase / enoyl-CoA hydratase / 3-hydroxybutyryl-CoA epimerase: GJQ55_03380; 3-hydroxyacyl-CoA dehydrogenase / enoyl-CoA hydratase / 3-hydroxybutyryl-CoA epimerase / enoyl-CoA isomerase: fadB (GJQ55_08775).
3-Hydroxy-5-methylhex-4-enoyl-CoA => 5-Methyl-3-oxo-4-hexenoyl-CoA. 3-Hydroxy-5-methylhex-4-enoyl-CoA + NAD+ <=> 5-Methyl-3-oxo-4-hexenoyl-CoA + NADH + H+ (R08094, EC 1.1.1.35). Catalysed by 3-hydroxyacyl-CoA dehydrogenase / enoyl-CoA hydratase / 3-hydroxybutyryl-CoA epimerase: GJQ55_03380; 3-hydroxyacyl-CoA dehydrogenase / enoyl-CoA hydratase / 3-hydroxybutyryl-CoA epimerase / enoyl-CoA isomerase: fadB.
5-Methyl-3-oxo-4-hexenoyl-CoA => 3-Methylcrotonyl-CoA. 5-Methyl-3-oxo-4-hexenoyl-CoA + CoA <=> 3-Methylcrotonyl-CoA + Acetyl-CoA (R08095, EC 2.3.1.16). Catalysed by acetyl-CoA acyltransferase: fadA.
cis-2-Methyl-5-isopropylhexa-2,5-dienoyl-CoA => 3-Hydroxy-2,6-dimethyl-5-methylene-heptanoyl-CoA. cis-2-Methyl-5-isopropylhexa-2,5-dienoyl-CoA + H2O <=> 3-Hydroxy-2,6-dimethyl-5-methylene-heptanoyl-CoA (R06411, EC 4.2.1.17). Catalysed by 3-hydroxyacyl-CoA dehydrogenase / enoyl-CoA hydratase / 3-hydroxybutyryl-CoA epimerase: GJQ55_03380; 3-hydroxyacyl-CoA dehydrogenase / enoyl-CoA hydratase / 3-hydroxybutyryl-CoA epimerase / enoyl-CoA isomerase: fadB.
trans-2-Methyl-5-isopropylhexa-2,5-dienoyl-CoA => 3-Hydroxy-2,6-dimethyl-5-methylene-heptanoyl-CoA. trans-2-Methyl-5-isopropylhexa-2,5-dienoyl-CoA + H2O <=> 3-Hydroxy-2,6-dimethyl-5-methylene-heptanoyl-CoA (R06412, EC 4.2.1.17). Catalysed by 3-hydroxyacyl-CoA dehydrogenase / enoyl-CoA hydratase / 3-hydroxybutyryl-CoA epimerase: GJQ55_03380; 3-hydroxyacyl-CoA dehydrogenase / enoyl-CoA hydratase / 3-hydroxybutyryl-CoA epimerase / enoyl-CoA isomerase: fadB.
Nerol => cis-Citral. Nerol + NADP+ <=> cis-Citral + NADPH + H+ (R08083, EC 1.1.1.183). Catalysed by alcohol/geraniol dehydrogenase (NADP+): GJQ55_01420.
